Methylglyoxal degradation in Afipia carboxidovorans OM5

Class: Secondary metabolite metabolism. Proteins placed by automatic annotation (unreviewed entries).

Sub-pathway: (R)-lactate from methylglyoxal
Step 2 of 2: hydroxyacylglutathione hydrolase (EC 3.1.2.6). Genes: gloB (OCA5_c04080, B6JA10)
  an S-(2-hydroxyacyl)glutathione + H2O = a 2-hydroxy carboxylate + glutathione + H(+) [RHEA:21864]
